Organism: Flexivirga caeni. Proteins placed by automatic annotation (unreviewed entries).

Sub-pathway: 2-hydroxy-3-oxobutyl phosphate from D-ribulose 5-phosphate
Step 1 of 1: 3,4-dihydroxy-2-butanone-4-phosphate synthase (EC 4.1.99.12); GTP cyclohydrolase II (EC 3.5.4.25). Genes: ribA (EFY87_18355, A0A3M9LXY0)
  D-ribulose 5-phosphate = (2S)-2-hydroxy-3-oxobutyl phosphate + formate + H(+) [RHEA:18457]
  GTP + 4 H2O = 2,5-diamino-6-hydroxy-4-(5-phosphoribosylamino)-pyrimidine + formate + 2 phosphate + 3 H(+) [RHEA:23704]

Sub-pathway: 5-amino-6-(D-ribitylamino)uracil from GTP
Step 2 of 4: diaminohydroxyphosphoribosylaminopyrimidine deaminase (EC 3.5.4.26); 5-amino-6-(5-phosphoribosylamino)uracil reductase (EC 1.1.1.193). Genes: ribD (EFY87_18370, A0A3M9LY17)
  2,5-diamino-6-hydroxy-4-(5-phosphoribosylamino)-pyrimidine + H2O + H(+) = 5-amino-6-(5-phospho-D-ribosylamino)uracil + NH4(+) [RHEA:21868]
  5-amino-6-(5-phospho-D-ribitylamino)uracil + NADP(+) = 5-amino-6-(5-phospho-D-ribosylamino)uracil + NADPH + H(+) [RHEA:17845]

Sub-pathway: riboflavin from 2-hydroxy-3-oxobutyl phosphate and 5-amino-6-(D-ribitylamino)uracil
Step 1 of 2: 6,7-dimethyl-8-ribityllumazine synthase (EC 2.5.1.78). Genes: ribH (EFY87_18350, A0A3M9LXY9)
  (2S)-2-hydroxy-3-oxobutyl phosphate + 5-amino-6-(D-ribitylamino)uracil = 6,7-dimethyl-8-(1-D-ribityl)lumazine + phosphate + 2 H2O + H(+) [RHEA:26152]

Pathway: riboflavin biosynthesis (cofactor biosynthesis) in Flexivirga caeni.
